EMBL GEMs Altererythrobacter marensis KCTC 22370: Reactions with no subsystem
Organism: Altererythrobacter marensis KCTC 22370
17 reactions and 9 genes.

1. 3 hydroxyacyl CoA dehydratase  3 hydroxydodecanoyl CoA
   (S)-3-Hydroxydodecanoyl-CoA <-> H2O + Trans Dodec 2 enoyl CoA  (cytosol)
   Genes: WP_082132820.1

2. NAD(P)H-flavin oxidoreductase, EC 1.5.1.39
   Reduced FMN + Nicotinamide adenine dinucleotide phosphate -> FMN + H+ + Nicotinamide adenine dinucleotide phosphate - reduced  (cytosol)

3. Glutaredoxin reductase, EC 1.8.4.2
   Glutaredoxin (oxidized) + 2 Reduced glutathione -> Glutaredoxin (reduced) + Oxidized glutathione  (cytosol)
   Genes: WP_047805865.1 or WP_047806633.1

4. SCYSSL
   2 Reduced glutathione + S-Sulfo-L-cysteine <-> L-Cysteine + Oxidized glutathione + H+ + Sulfite  (cytosol)

5. Biomass reaction
   0.000215957 10-Formyltetrahydrofolate + 0.497466 L-Alanine + 0.000215957 S-Adenosyl-L-methionine + 0.286451 L-Arginine + 0.233442 L-Asparagine + 0.233442 L-Aspartate + 52.4155 ATP + 0.00504062 Calcium + 0.00504062 Chloride + 0.000557809 Coenzyme A + 9.68419e-05 Co2+ + 0.129292 CTP + 0.000686609 Cu2+ + 0.0886878 L-Cysteine + 0.0253397 DATP + 0.0261638 DCTP + 0.0261638 DGTP + 0.0253397 DTTP + 0.000215957 Flavin adenine dinucleotide oxidized + 0.00650293 Fe2+ + 0.00756142 Fe3+ + 0.254849 L-Glutamine + 0.254849 L-Glutamate + 0.59329 Glycine + 0.208303 GTP + 47.0666 H2O + 0.0917461 L-Histidine + 0.281354 L-Isoleucine + 0.189029 Potassium + 0.436303 L-Leucine + 0.332324 L-Lysine + 0.148832 L-Methionine + 0.00840103 Magnesium + 0.000215957 5,10-Methylenetetrahydrofolate + 0.000669178 Mn2+ + 9.68419e-05 Menaquinol 8 + 0.00177318 Nicotinamide adenine dinucleotide + 0.000432883 Nicotinamide adenine dinucleotide phosphate + 0.179414 L-Phenylalanine + 0.214074 L-Proline + 0.000215957 Pyridoxal 5'-phosphate + 0.000215957 Riboflavin + 0.208977 L-Serine + 0.004201 Sulfate + 0.000215957 5,6,7,8-Tetrahydrofolate + 0.000215957 Thiamine diphosphate + 0.245675 L-Threonine + 0.0550478 L-Tryptophan + 0.133541 L-Tyrosine + 0.0968419 Undecaprenyl-diphospho-N-acetylmuramoyl-(N-acetylglucosamine)-L-ala-D-glu-meso-2,6-diaminopimeloyl-D-ala-D-ala + 0.139553 UTP + 0.409798 L-Valine + 0.000330231 Zinc -> 52.2462 ADP + 52.2462 H+ + 52.242 Phosphate + 0.749462 Diphosphate  (cytosol)

6. Carboxylic acid dissociation
   H+ + Bicarbonate <-> Carbonic acid  (cytosol)

7. 3 hydroxyacyl CoA dehydrogenase  acetoacetyl CoA
   Acetoacetyl-CoA + H+ + Nicotinamide adenine dinucleotide - reduced <-> Nicotinamide adenine dinucleotide + S 3 Hydroxybutyryl CoA  (cytosol)
   Genes: WP_047806974.1

8. 3 hydroxyacyl CoA dehydratase  3 hydroxybutanoyl CoA
   S 3 Hydroxybutyryl CoA <-> Crotonoyl-CoA + H2O  (cytosol)
   Genes: WP_082132820.1

9. IMP cyclohydrolase, EC 3.5.4.10
   5-Formamido-1-(5-phospho-D-ribosyl)imidazole-4-carboxamide -> H2O + IMP  (cytosol)
   Genes: WP_082132901.1

10. 3-ketoacyl-CoA thiolase, EC 2.3.1.9
   3-Oxohexanoyl-CoA + Coenzyme A -> Acetyl-CoA + Butanoyl-CoA  (cytosol)
   Genes: WP_047805629.1 or WP_047806398.1

11. 3-ketoacyl-CoA thiolase, EC 2.3.1.9
   3-Oxooctanoyl-CoA + Coenzyme A -> Acetyl-CoA + Hexanoyl-CoA (n-C6:0CoA)  (cytosol)
   Genes: WP_047805629.1

12. 3-ketoacyl-CoA thiolase, EC 2.3.1.9
   3-Oxodecanoyl-CoA + Coenzyme A -> Acetyl-CoA + Octanoyl-CoA (n-C8:0CoA)  (cytosol)
   Genes: WP_047805629.1

13. 3-ketoacyl-CoA thiolase, EC 2.3.1.9
   3-Oxododecanoyl-CoA + Coenzyme A -> Acetyl-CoA + Decanoyl-CoA (n-C10:0CoA)  (cytosol)
   Genes: WP_047805629.1

14. 3-ketoacyl-CoA thiolase, EC 2.3.1.9
   3-Oxotetradecanoyl-CoA + Coenzyme A -> Acetyl-CoA + Dodecanoyl-CoA (n-C12:0CoA)  (cytosol)
   Genes: WP_047805629.1

15. 3-ketoacyl-CoA thiolase, EC 2.3.1.9
   3-Oxohexadecanoyl-CoA + Coenzyme A -> Acetyl-CoA + Tetradecanoyl-CoA (n-C14:0CoA)  (cytosol)
   Genes: WP_047805629.1

16. Phosphoglycerate kinase
   3-Phospho-D-glyceroyl phosphate + ADP <-> 3-Phospho-D-glycerate + ATP  (cytosol)
   Genes: WP_047806188.1

17. Succinyldiaminopimelate transaminase, EC 2.6.1.17
   L-Glutamate + N-Succinyl-2-L-amino-6-oxoheptanedioate -> 2-Oxoglutarate + N-Succinyl-LL-2,6-diaminoheptanedioate  (cytosol)
   Genes: WP_047807907.1